Pathway: Amino sugar and nucleotide sugar metabolism - Bacillus freudenreichii
KEGG pathway bfd00520
Organism: Bacillus freudenreichii (Prokaryotes > Bacteria > Bacilli > Bacillus)
Derived from the reference map by orthology, which does not show that the pathway is active here.
Class: Metabolism > Glycan biosynthesis and metabolism

UDP-MurNAc biosynthesis, Fru-6P => UDP-MurNAc (module M00995, complete in this genome)
1) D-Fructose 6-phosphate => D-Glucosamine 6-phosphate. L-Glutamine + D-Fructose 6-phosphate <=> L-Glutamate + D-Glucosamine 6-phosphate (R00768, EC 2.6.1.16). Catalysed by glutamine---fructose-6-phosphate transaminase (isomerizing): glmS (NCTC4823_01538).
2) D-Glucosamine 6-phosphate <=> alpha-D-Glucosamine 1-phosphate. alpha-D-Glucosamine 1-phosphate <=> D-Glucosamine 6-phosphate (R02060, EC 5.4.2.10). Catalysed by phosphoglucosamine mutase: glmM (NCTC4823_04003).
3) alpha-D-Glucosamine 1-phosphate => N-Acetyl-alpha-D-glucosamine 1-phosphate. Acetyl-CoA + alpha-D-Glucosamine 1-phosphate <=> CoA + N-Acetyl-alpha-D-glucosamine 1-phosphate (R05332, EC 2.3.1.157). Catalysed by bifunctional UDP-N-acetylglucosamine pyrophosphorylase / glucosamine-1-phosphate N-acetyltransferase: gcaD (NCTC4823_04164).
4) N-Acetyl-alpha-D-glucosamine 1-phosphate => UDP-N-acetyl-alpha-D-glucosamine. UTP + N-Acetyl-alpha-D-glucosamine 1-phosphate <=> Diphosphate + UDP-N-acetyl-alpha-D-glucosamine (R00416, EC 2.7.7.23). Catalysed by bifunctional UDP-N-acetylglucosamine pyrophosphorylase / glucosamine-1-phosphate N-acetyltransferase: gcaD.
5) UDP-N-acetyl-alpha-D-glucosamine => UDP-N-acetyl-3-(1-carboxyvinyl)-D-glucosamine. Phosphoenolpyruvate + UDP-N-acetyl-alpha-D-glucosamine <=> UDP-N-acetyl-3-(1-carboxyvinyl)-D-glucosamine + Orthophosphate (R00660, EC 2.5.1.7). Catalysed by UDP-N-acetylglucosamine 1-carboxyvinyltransferase: murAB (NCTC4823_00431), murAA (NCTC4823_00463).
6) UDP-N-acetyl-3-(1-carboxyvinyl)-D-glucosamine => UDP-N-acetylmuramate. UDP-N-acetylmuramate + NAD+ <=> UDP-N-acetyl-3-(1-carboxyvinyl)-D-glucosamine + NADH + H+ (R03191, EC 1.3.1.98). Catalysed by UDP-N-acetylmuramate dehydrogenase: murB (NCTC4823_02569). Alternatively: UDP-N-acetylmuramate + NADP+ <=> UDP-N-acetyl-3-(1-carboxyvinyl)-D-glucosamine + NADPH + H+ (R03192, EC 1.3.1.98). Catalysed by UDP-N-acetylmuramate dehydrogenase: murB.

UDP-Glc biosynthesis, Glc => UDP-Glc (module M00549, partly present)
1) alpha-D-Glucose => alpha-D-Glucose 6-phosphate. Reaction R01786 or R02189. No gene is listed for this step.
2) alpha-D-Glucose 6-phosphate <=> D-Glucose 1-phosphate. D-Glucose 1-phosphate <=> alpha-D-Glucose 6-phosphate (R00959, EC 5.4.2.2). Catalysed by phosphoglucomutase: pgcA (NCTC4823_03755).
3) D-Glucose 1-phosphate <=> UDP-glucose. UTP + D-Glucose 1-phosphate <=> Diphosphate + UDP-glucose (R00289, EC 2.7.7.9). Catalysed by UTP--glucose-1-phosphate uridylyltransferase: gtaB (NCTC4823_03188).

Further reactions
UDP-glucose <=> UDP-alpha-D-galactose (R00291, EC 5.1.3.2). Catalysed by UDP-glucose 4-epimerase: galE (NCTC4823_03181).
D-Glucosamine 6-phosphate => D-Fructose 6-phosphate. D-Glucosamine 6-phosphate + H2O <=> D-Fructose 6-phosphate + Ammonia (R00765, EC 3.5.99.6). Catalysed by glucosamine-6-phosphate deaminase: nagB (NCTC4823_00486).
UDP-N-acetyl-alpha-D-glucosamine <=> UDP-N-acetyl-D-mannosamine (R00420, EC 5.1.3.14). Catalysed by UDP-N-acetylglucosamine 2-epimerase (non-hydrolysing): mnaA_1 (NCTC4823_00450), mnaA_4 (NCTC4823_03715).
alpha-D-Glucose 6-phosphate <=> beta-D-Fructose 6-phosphate (R02740, EC 5.3.1.9). Catalysed by glucose-6-phosphate isomerase: pgiB_1 (NCTC4823_01214), pgi (NCTC4823_03756), pgiB_2 (NCTC4823_03796).
alpha-D-Glucose 6-phosphate <=> D-Fructose 6-phosphate (R13199, EC 5.3.1.9). Catalysed by glucose-6-phosphate isomerase: pgiB_1, pgi, pgiB_2.
D-Fructose => D-Fructose 6-phosphate. ATP + D-Fructose <=> ADP + D-Fructose 6-phosphate (R00760, EC 2.7.1.4). Catalysed by fructokinase: gmuE (NCTC4823_00894).

Modules complete in this genome
UDP-GlcNAc biosynthesis, prokaryotes, Fru-6P => UDP-GlcNAc (M00909)
UDP-MurNAc biosynthesis, Fru-6P => UDP-MurNAc (M00995)
